Pathway: Streptomycin biosynthesis - Boudabousia tangfeifanii
KEGG pathway avu00521
Organism: Boudabousia tangfeifanii (Prokaryotes > Bacteria > Actinomycetota > Boudabousia)
The steps and any description are KEGG's general ones. This genome's genes are matched to them by orthology.
Class: Metabolism > Biosynthesis of other secondary metabolites

Streptomycin is an aminocyclitol-aminoglycoside antibiotic produced by Streptomyces griseus. Streptomycin consists of aminocyclitol (streptidine), 6-deoxyhexose (streptose), and N-methyl-L-glucosamine moieties, which are formed by independent biosynthetic pathways. All of the moieties are derived from D-glucose. The streptidine moiety is synthesized via myo-inositol, which is then oxidized at C-1 and transaminated to give scyllo-inosamine. After phosphorylation, the compound is transamidinated by arginine. The same procedure is repeated at the C-3 position. The streptose moiety is made from D-glucose via a dTDP-glucose pathway. The exact biosynthetic route for the N-methyl-L-glucosamine moiety is unknown, though the biosynthetic gene cluster have been proposed.

Reactions:
D-Glucose 1-phosphate => dTDP-glucose. dTTP + D-Glucose 1-phosphate <=> Diphosphate + dTDP-glucose (R02328, EC 2.7.7.24). Catalysed by glucose-1-phosphate thymidylyltransferase: BK816_00310.
D-Glucose 1-phosphate <=> D-Glucose 6-phosphate (R08639, EC 5.4.2.2). Catalysed by phosphoglucomutase: BK816_00780.
1D-myo-Inositol 3-phosphate => myo-Inositol. 1D-myo-Inositol 3-phosphate + H2O <=> myo-Inositol + Orthophosphate (R01187, EC 3.1.3.25). Catalysed by myo-inositol-1(or 4)-monophosphatase: BK816_02280.
D-Glucose => D-Glucose 6-phosphate. ATP + D-Glucose <=> ADP + D-Glucose 6-phosphate (R00299, EC 2.7.1.2). Catalysed by glucokinase: BK816_04995, BK816_05115.
